EMBL GEMs Clostridium arbusti SL206: genome-scale metabolic model of Clostridium arbusti SL206
Built automatically with CarveMe from the RefSeq genome (Machado et al. 2018, PMID 30192979).

The model has 1378 reactions, 1015 metabolites and 751 genes. Metabolites by compartment: cytosol 731, extracellular space 152, periplasm 132.
The model file names no subsystems; reactions are grouped by the subsystem or pathway that their identifiers have in BiGG, VMH, KEGG or MetaCyc, so a group may be only a fragment of its pathway.

Subsystems (reactions, genes):
- Exchange and demand reactions: 155, 0
- Cofactor and Prosthetic Group Biosynthesis: 107, 96
- Cell Envelope Biosynthesis: 101, 45
- Glycerophospholipid metabolism: 95, 18
- Transport, Inner Membrane: 93, 46
- Nucleotide Salvage Pathway: 85, 48
- Transport: 77, 97
- Alternate Carbon Metabolism: 75, 81
- Transport, Outer Membrane Porin: 55, 2
- Membrane Lipid Metabolism: 44, 9
- Transport, extracellular: 28, 11
- Arginine and proline metabolism: 26, 25
- Inorganic Ion Transport and Metabolism: 26, 13
- Purine and Pyrimidine Biosynthesis: 22, 24
- Methionine Metabolism: 22, 20
- Reactions with no subsystem: 21, 20
- Tyrosine, Tryptophan, and Phenylalanine Metabolism: 20, 31
- Glycolysis / Gluconeogenesis: 17, 27
- Valine, leucine, and isoleucine metabolism: 16, 13
- Transport, Outer Membrane: 14, 1
- Pyruvate metabolism: 14, 22
- Cysteine Metabolism: 13, 20
- Threonine and Lysine Metabolism: 12, 20
- Histidine metabolism: 11, 12
- Folate Metabolism: 11, 7
- Pentose phosphate pathway: 11, 21
- Carbohydrates and related molecules: 10, 6
- Citric Acid Cycle: 9, 10
- Nitrogen metabolism: 9, 6
- Alanine and Aspartate Metabolism: 8, 12
- Amino acids and related molecules: 8, 4
- Glycine and Serine Metabolism: 8, 14
- 4 hydroxyphenylacetate catabolism: 6, 1
- Energy Metabolism: 6, 8
- NAD Metabolism: 6, 3
- Nucleotides and nucleic acids: 5, 1
- Butanoate metabolism: 5, 5
- Methylglyoxal Metabolism: 5, 5
- Aromatic Compound degradation: 5, 2
- Oxidative Phosphorylation: 5, 5
- Central Metabolism: 5, 8
- Lipids: 4, 2
- Nucleotide Metabolism: 4, 4
- Starch and sucrose metabolism: 4, 4
- Galactose metabolism: 4, 3
- Lipopolysaccharide Biosynthesis / Recycling: 4, 0
- 1 2 Propanediol Catabolism: 3, 1
- Fatty Acid Degradation: 3, 3
- TCA cycle: 3, 2
- Sulfur metabolism: 3, 0
- Pyrimidine metabolism: 3, 3
- Fatty acid activation: 3, 1
- Glyoxylate Metabolism: 3, 3
- Anaplerotic Reactions: 3, 4
- Tyrosine metabolism: 2, 1
- Vitamins and Cofactor Biosynthesis: 2, 2
- Glycerolipid metabolism: 2, 4
- Purine metabolism: 2, 2
- Folate biosynthesis: 2, 2
- Riboflavin metabolism: 2, 2
- Fatty Acid Metabolism: 2, 0
- Putative Transporters: 2, 1
- Glutamate metabolism: 2, 3
- Fructose and mannose metabolism: 2, 2
- Biomass and maintenance functions: 2, 3
- Amino Acid Metabolism: 2, 4
- Respiration: 2, 2
- Ubiquinone and other terpenoid-quinone biosynthesis: 1, 1
- Urea cycle and metabolism of amino groups: 1, 0
- Aminosugars metabolism: 1, 0
- Alternate Carbon, Butanediol Metabolism: 1, 4
- IMP Biosynthesis: 1, 1
- Phenylalanine, tyrosine and tryptophan biosynthesis: 1, 2
- Urea cycle/amino group metabolism: 1, 1
- Glycine, serine and threonine metabolism: 1, 1
- Alternate Carbon and Nitrogen source, Amines and Polyamines Metabolism: 1, 1
- Coenzymes and prosthetic groups: 1, 1
- Cellulose Metabolism: 1, 1
- Other Amino Acid Metabolism: 1, 1
- Other function: 1, 1
- Pyrimidine catabolism: 1, 1
- Methane metabolism: 1, 2
- Wood Ljungadhl Pathway: 1, 1
- Phosphate and sulfur: 1, 0
- Membrane bioenergetics: 1, 1
- Glycolysis: 1, 0
- Glyoxylate and dicarboxylate metabolism: 1, 1
- Nitrite metabolism: 1, 1
- Citrate cycle (TCA cycle): 1, 1
- Photosynthesis: 1, 2
- Nicotinate and nicotinamide metabolism: 1, 1
- Nitrate Reduction Pathway: 1, 0
- Starch metabolism: 1, 1
- Raffinose Metabolism: 1, 2
- Alternate Carbon source: 1, 1
- Secondary transporters: 1, 1
- Glycogen and sucrose metabolism: 1, 1
- Alanine, aspartate and glutamate metabolism: 1, 1
- Oxidoreduction of electron transfer metabolites: 1, 1
- FUM transport: 1, 0
- Cofactor and Prosthetic Group Metabolism: 1, 2
- Thiamine metabolism: 1, 0
- Tryptophan metabolism: 1, 4
- Aminosugar metabolism: 1, 1

Biomass reaction Biomass reaction: 0.000215957 10-Formyltetrahydrofolate + 0.497466 L-Alanine + 0.000215957 S-Adenosyl-L-methionine + 0.286451 L-Arginine + 0.233442 L-Asparagine + 0.233442 L-Aspartate + 52.4155 ATP + 0.00504062 Calcium + 0.00504062 Chloride + 0.000557809 Coenzyme A + 9.68419e-05 Co2+ + 0.129292 CTP + 0.000686609 Cu2+ + 0.0886878 L-Cysteine + 0.0253397 DATP + 0.0261638 DCTP + 0.0261638 DGTP + 0.0253397 DTTP + 0.000215957 Flavin adenine dinucleotide oxidized + 0.00650293 Fe2+ + 0.00756142 Fe3+ + 0.254849 L-Glutamine + 0.254849 L-Glutamate + 0.59329 Glycine + 0.208303 GTP + 47.0666 H2O + 0.0917461 L-Histidine + 0.281354 L-Isoleucine + 0.189029 Potassium + 0.436303 L-Leucine + 0.332324 L-Lysine + 0.148832 L-Methionine + 0.00840103 Magnesium + 0.000215957 5,10-Methylenetetrahydrofolate + 0.000669178 Mn2+ + 9.68419e-05 Menaquinol 8 + 0.00177318 Nicotinamide adenine dinucleotide + 0.000432883 Nicotinamide adenine dinucleotide phosphate + 0.179414 L-Phenylalanine + 0.214074 L-Proline + 0.000215957 Pyridoxal 5'-phosphate + 0.000215957 Riboflavin + 0.208977 L-Serine + 0.004201 Sulfate + 0.000215957 5,6,7,8-Tetrahydrofolate + 0.000215957 Thiamine diphosphate + 0.245675 L-Threonine + 0.0550478 L-Tryptophan + 0.133541 L-Tyrosine + 0.0968419 Undecaprenyl-diphospho-N-acetylmuramoyl-(N-acetylglucosamine)-L-ala-D-glu-meso-2,6-diaminopimeloyl-D-ala-D-ala + 0.139553 UTP + 0.409798 L-Valine + 0.000330231 Zinc => 52.2462 ADP + 52.2462 H+ + 52.242 Phosphate + 0.749462 Diphosphate